Organism: Capsella rubella
Source: PlantRegMap
Method: promoter motif matches that lie in conserved elements or pass the FunTFBS conservation filter

Targets with a functional binding site (FunTFBS) (94):
Carubv10019894m.g, Carubv10016256m.g, Carubv10013804m.g, Carubv10010814m.g, Carubv10011514m.g, Carubv10004150m.g, Carubv10001203m.g, Carubv10014221m.g, Carubv10026012m.g, Carubv10008738m.g, Carubv10025805m.g, Carubv10017837m.g, Carubv10019339m.g, Carubv10008801m.g, Carubv10022599m.g, Carubv10016691m.g, Carubv10020354m.g, Carubv10005942m.g, Carubv10028000m.g, Carubv10014247m.g, Carubv10010766m.g, Carubv10014755m.g, Carubv10020413m.g, Carubv10008401m.g, Carubv10023133m.g,
Carubv10008798m.g, Carubv10025657m.g, Carubv10001073m.g, Carubv10021946m.g, Carubv10007341m.g, Carubv10013768m.g, Carubv10005835m.g, Carubv10011115m.g, Carubv10020204m.g, Carubv10016318m.g, Carubv10008568m.g, Carubv10025336m.g, Carubv10013411m.g, Carubv10000915m.g, Carubv10015050m.g, Carubv10026317m.g, Carubv10018438m.g, Carubv10027738m.g, Carubv10021284m.g, Carubv10000148m.g, Carubv10002287m.g, Carubv10003910m.g, Carubv10006794m.g, Carubv10020389m.g, Carubv10020919m.g,
Carubv10015033m.g, Carubv10024230m.g, Carubv10003041m.g, Carubv10028055m.g, Carubv10024160m.g, Carubv10002713m.g, Carubv10005371m.g, Carubv10002061m.g, Carubv10024398m.g, Carubv10007387m.g, Carubv10010736m.g, Carubv10013566m.g, Carubv10021655m.g, Carubv10015969m.g, Carubv10023245m.g, Carubv10023035m.g, Carubv10007282m.g, Carubv10027143m.g, Carubv10004843m.g, Carubv10000802m.g, Carubv10022791m.g, Carubv10004128m.g, Carubv10008876m.g, Carubv10008953m.g, Carubv10016372m.g,
Carubv10018391m.g, Carubv10000856m.g, Carubv10005447m.g, Carubv10005691m.g, Carubv10005975m.g, Carubv10026657m.g, Carubv10013824m.g, Carubv10002023m.g, Carubv10017901m.g, Carubv10026646m.g, Carubv10005905m.g, Carubv10010973m.g, Carubv10007790m.g, Carubv10000867m.g, Carubv10008388m.g, Carubv10027847m.g, Carubv10012025m.g, Carubv10021841m.g, Carubv10005516m.g

Targets with a motif in a conserved element (201):
Carubv10026809m.g, Carubv10001182m.g, Carubv10001143m.g, Carubv10020338m.g, Carubv10012675m.g, Carubv10016720m.g, Carubv10011907m.g, Carubv10000786m.g, Carubv10011276m.g, Carubv10021516m.g, Carubv10025693m.g, Carubv10023032m.g, Carubv10026153m.g, Carubv10017605m.g, Carubv10006554m.g, Carubv10008481m.g, Carubv10027575m.g, Carubv10011256m.g, Carubv10015771m.g, Carubv10016752m.g, Carubv10005734m.g, Carubv10009101m.g, Carubv10004925m.g, Carubv10022833m.g, Carubv10005799m.g,
Carubv10013131m.g, Carubv10010075m.g, Carubv10004802m.g, Carubv10017047m.g, Carubv10011639m.g, Carubv10018267m.g, Carubv10012628m.g, Carubv10003515m.g, Carubv10027182m.g, Carubv10024277m.g, Carubv10006115m.g, Carubv10024628m.g, Carubv10004172m.g, Carubv10028215m.g, Carubv10002067m.g, Carubv10018979m.g, Carubv10028001m.g, Carubv10023419m.g, Carubv10014420m.g, Carubv10000259m.g, Carubv10026679m.g, Carubv10019953m.g, Carubv10013577m.g, Carubv10000074m.g, Carubv10026129m.g,
Carubv10000764m.g, Carubv10020889m.g, Carubv10004252m.g, Carubv10014754m.g, Carubv10015362m.g, Carubv10022556m.g, Carubv10004921m.g, Carubv10026333m.g, Carubv10014661m.g, Carubv10000039m.g, Carubv10015475m.g, Carubv10003267m.g, Carubv10009355m.g, Carubv10022329m.g, Carubv10016954m.g, Carubv10006810m.g, Carubv10026477m.g, Carubv10013846m.g, Carubv10020866m.g, Carubv10021423m.g, Carubv10008207m.g, Carubv10023561m.g, Carubv10012524m.g, Carubv10021671m.g, Carubv10000972m.g,
Carubv10005205m.g, Carubv10006860m.g, Carubv10027495m.g, Carubv10000720m.g, Carubv10004397m.g, Carubv10013658m.g, Carubv10009813m.g, Carubv10009457m.g, Carubv10002631m.g, Carubv10013232m.g, Carubv10001330m.g, Carubv10002309m.g, Carubv10001146m.g, Carubv10017489m.g, Carubv10020025m.g, Carubv10028075m.g, Carubv10023006m.g, Carubv10011502m.g, Carubv10006800m.g, Carubv10008123m.g, Carubv10023070m.g, Carubv10014408m.g, Carubv10027824m.g, Carubv10008797m.g, Carubv10001994m.g,
Carubv10009951m.g, Carubv10002837m.g, Carubv10016793m.g, Carubv10000133m.g, Carubv10020330m.g, Carubv10011017m.g, Carubv10027895m.g, Carubv10028661m.g, Carubv10025652m.g, Carubv10016285m.g, Carubv10017800m.g, Carubv10000261m.g, Carubv10027116m.g, Carubv10008272m.g, Carubv10005770m.g, Carubv10000539m.g, Carubv10017735m.g, Carubv10019481m.g, Carubv10019690m.g, Carubv10018037m.g, Carubv10017885m.g, Carubv10013546m.g, Carubv10001087m.g, Carubv10023188m.g, Carubv10004774m.g,
Carubv10004607m.g, Carubv10018474m.g, Carubv10020320m.g, Carubv10011004m.g, Carubv10020065m.g, Carubv10024932m.g, Carubv10023272m.g, Carubv10000190m.g, Carubv10004114m.g, Carubv10006450m.g, Carubv10016286m.g, Carubv10023424m.g, Carubv10001852m.g, Carubv10006210m.g, Carubv10008434m.g, Carubv10013512m.g, Carubv10006970m.g, Carubv10011740m.g, Carubv10005895m.g, Carubv10025746m.g, Carubv10008355m.g, Carubv10009029m.g, Carubv10026939m.g, Carubv10006344m.g, Carubv10017320m.g,
Carubv10001354m.g, Carubv10009495m.g, Carubv10012624m.g, Carubv10022081m.g, Carubv10001968m.g, Carubv10024499m.g, Carubv10014146m.g, Carubv10025754m.g, Carubv10024140m.g, Carubv10012837m.g, Carubv10018106m.g, Carubv10025463m.g, Carubv10023780m.g, Carubv10028475m.g, Carubv10027020m.g, Carubv10003758m.g, Carubv10024339m.g, Carubv10016821m.g, Carubv10001384m.g, Carubv10008669m.g, Carubv10025806m.g, Carubv10001930m.g, Carubv10011770m.g, Carubv10023439m.g, Carubv10014694m.g,
Carubv10017337m.g, Carubv10019123m.g, Carubv10023002m.g, Carubv10012277m.g, Carubv10004646m.g, Carubv10003765m.g, Carubv10024649m.g, Carubv10020798m.g, Carubv10022940m.g, Carubv10004175m.g, Carubv10019848m.g, Carubv10027679m.g, Carubv10015934m.g, Carubv10000609m.g, Carubv10006518m.g, Carubv10000844m.g, Carubv10023464m.g, Carubv10000388m.g, Carubv10003279m.g, Carubv10003725m.g, Carubv10026552m.g, Carubv10009004m.g, Carubv10003573m.g, Carubv10012202m.g, Carubv10005181m.g,
Carubv10025989m.g

Regulon: Carubv10000155m.g targets
